Hexose metabolism in Intestinimonas butyriciproducens

Class: Carbohydrate metabolism. Proteins placed by automatic annotation (unreviewed entries).

Member: aldose 1-epimerase (EC 5.1.3.3). Genes: IB211_02295c (A0A0S2W5S5)
  alpha-D-glucose = beta-D-glucose [RHEA:10264]
